# Tryptophan metabolism - Altererythrobacter epoxidivorans
KEGG pathway aep00380
Organism: Altererythrobacter epoxidivorans (Prokaryotes > Bacteria > Alphaproteobacteria > Altererythrobacter)
Genes are placed on KEGG's reference pathway by orthology. The organism may not use every step.
Class: Metabolism > Amino acid metabolism

[Reactions]
  L-Tryptophan => L-Formylkynurenine. L-Tryptophan + Oxygen <=> L-Formylkynurenine (R00678, EC 1.13.11.11, 1.13.11.52). Catalysed by tryptophan 2,3-dioxygenase: AMC99_02748; indoleamine 2,3-dioxygenase: AMC99_01154.
  L-Formylkynurenine => L-Kynurenine. L-Formylkynurenine + H2O <=> Formate + L-Kynurenine (R01959, EC 3.5.1.9). Catalysed by arylformamidase: AMC99_02749.
  3-Hydroxy-L-kynurenine => 3-Hydroxyanthranilate. 3-Hydroxy-L-kynurenine + H2O <=> 3-Hydroxyanthranilate + L-Alanine (R02668, EC 3.7.1.3). Catalysed by kynureninase: AMC99_02750.
  3-Hydroxyanthranilate => Cinnavalininate. 2 3-Hydroxyanthranilate + 4 Oxygen <=> Cinnavalininate + 2 Superoxide + 2 Hydrogen peroxide + 2 H+ (R02670, EC 1.11.1.21). Catalysed by catalase-peroxidase: AMC99_00260.
  (Indol-3-yl)acetamide => Indole-3-acetate. (Indol-3-yl)acetamide + H2O <=> Indole-3-acetate + Ammonia (R03096, EC 3.5.1.4). Catalysed by amidase: AMC99_01515, AMC99_02004.
  L-Formylkynurenine => Formylanthranilate. L-Formylkynurenine + H2O <=> Formylanthranilate + L-Alanine (R03936, EC 3.7.1.3). Catalysed by kynureninase: AMC99_02750.
  Formylanthranilate => Anthranilate. Formylanthranilate + H2O <=> Formate + Anthranilate (R00988, EC 3.5.1.9). Catalysed by arylformamidase: AMC99_02749.
  L-Kynurenine => Anthranilate. L-Kynurenine + H2O <=> Anthranilate + L-Alanine (R00987, EC 3.7.1.3). Catalysed by kynureninase: AMC99_02750.
  2-Oxoadipate => Glutaryl-CoA. 2-Oxoadipate + CoA + NAD+ <=> Glutaryl-CoA + CO2 + NADH + H+ (R01933, EC 1.2.1.-). Catalysed by dihydrolipoyl dehydrogenase: AMC99_01173, AMC99_01509; 2-oxoglutarate dehydrogenase E2 component (dihydrolipoamide succinyltransferase): AMC99_01508.
  Glutaryl-CoA => Crotonoyl-CoA. Glutaryl-CoA + Electron-transferring flavoprotein <=> Crotonoyl-CoA + Reduced electron-transferring flavoprotein + CO2 (R02488, EC 1.3.8.6). Catalysed by glutaryl-CoA dehydrogenase: AMC99_00807.
  Crotonoyl-CoA => (S)-3-Hydroxybutanoyl-CoA. (S)-3-Hydroxybutanoyl-CoA <=> Crotonoyl-CoA + H2O (R03026, EC 4.2.1.17). Catalysed by enoyl-CoA hydratase: AMC99_00342.
  Acetoacetyl-CoA => Acetyl-CoA. 2 Acetyl-CoA <=> CoA + Acetoacetyl-CoA (R00238, EC 2.3.1.9). Catalysed by acetyl-CoA C-acetyltransferase: AMC99_01263, AMC99_02174, AMC99_02175, AMC99_02360.
  5-Hydroxy-L-tryptophan => 5-Hydroxy-N-formylkynurenine. 5-Hydroxy-L-tryptophan + Oxygen <=> 5-Hydroxy-N-formylkynurenine (R02702, EC 1.13.11.52). Catalysed by indoleamine 2,3-dioxygenase: AMC99_01154.
  5-Hydroxy-N-formylkynurenine => 5-Hydroxykynurenine. 5-Hydroxy-N-formylkynurenine + H2O <=> 5-Hydroxykynurenine + Formate (R04911, EC 3.5.1.9). Catalysed by arylformamidase: AMC99_02749.
  Serotonin => Formyl-5-hydroxykynurenamine. Serotonin + Oxygen <=> Formyl-5-hydroxykynurenamine (R02909, EC 1.13.11.52). Catalysed by indoleamine 2,3-dioxygenase: AMC99_01154.
  Melatonin => Formyl-N-acetyl-5-methoxykynurenamine. Melatonin + Oxygen <=> Formyl-N-acetyl-5-methoxykynurenamine (R03628, EC 1.13.11.52). Catalysed by indoleamine 2,3-dioxygenase: AMC99_01154.
